Starch and sucrose metabolism in Bacillus psychrosaccharolyticus ATCC 23296
Subsystem of EMBL GEMs Bacillus psychrosaccharolyticus ATCC 23296, a genome-scale metabolic model of Bacillus psychrosaccharolyticus ATCC 23296. It holds 4 reactions and 5 genes.
The model file names no subsystems; reactions are grouped by the subsystem or pathway that their identifiers have in BiGG, VMH, KEGG or MetaCyc, so a group may be only a fragment of its pathway.

1. Beta-glucosidase, EC 3.2.1.74
   H2O + Cellobiose -> 2 D-Glucose  (cytosol)
   Genes: WP_040375372.1

2. Beta-glucoside kinase
   ATP + H2O + Cellobiose -> ADP + D-Glucose 6-phosphate + D-Glucose + H+  (cytosol)
   Genes: WP_040374327.1

3. Alpha glucosidase, EC 3.2.1.20
   H2O + Maltose -> 2 D-Glucose  (cytosol)
   Genes: WP_040376036.1 or WP_040376501.1

4. Maltose phosphorylase, EC 2.4.1.8
   Maltose + Phosphate -> D-Glucose + Beta D Glucose 1 phosphate  (cytosol)
   Genes: WP_081704805.1